# Glycerolipid metabolism - Comamonas flocculans
KEGG pathway cof00561
Organism: Comamonas flocculans (Prokaryotes > Bacteria > Betaproteobacteria > Comamonas)
Derived from the reference map by orthology, which does not show that the pathway is active here.
Class: Metabolism > Lipid metabolism

[Reactions]
* 1-Acyl-sn-glycerol 3-phosphate => Phosphatidate. Phosphatidate + CoA <=> 1-Acyl-sn-glycerol 3-phosphate + Acyl-CoA (R02241, EC 2.3.1.51). Catalysed by 1-acyl-sn-glycerol-3-phosphate acyltransferase: FOZ74_09355.
* Glycerol => sn-Glycerol 3-phosphate. ATP + Glycerol <=> ADP + sn-Glycerol 3-phosphate (R00847, EC 2.7.1.30). Catalysed by glycerol kinase: glpK (FOZ74_08850).
* Acyl phosphate + sn-Glycerol 3-phosphate => 1-Acyl-sn-glycerol 3-phosphate. Acyl phosphate + sn-Glycerol 3-phosphate <=> 1-Acyl-sn-glycerol 3-phosphate + Orthophosphate (R12241, EC 2.3.1.275). Catalysed by acyl phosphate:glycerol-3-phosphate acyltransferase: plsY (FOZ74_01275).
* 1,2-Diacyl-sn-glycerol => Phosphatidate. ATP + 1,2-Diacyl-sn-glycerol <=> ADP + Phosphatidate (R02240, EC 2.7.1.107). Catalysed by diacylglycerol kinase (ATP): FOZ74_02140.
* D-Glycerate => 2-Phospho-D-glycerate. D-Glycerate + ATP <=> 2-Phospho-D-glycerate + ADP (R08572, EC 2.7.1.165). Catalysed by glycerate 2-kinase: FOZ74_12610.
* Acyl-[acyl-carrier protein] => Acyl phosphate. Acyl-[acyl-carrier protein] + Orthophosphate <=> Acyl phosphate + Acyl-carrier protein (R12240, EC 2.3.1.274). Catalysed by phosphate acyltransferase: plsX (FOZ74_03575).
